# Solute transport > primary active transport > P-type ATPase superfamily > P3 family

Organism: Quercus lobata
Source: MapMan bin assignment (PLAZA 5.0)

Solute transport > primary active transport > P-type ATPase superfamily > P3 family > P3A-type proton-translocating ATPase (AHA) (8):
LOC115976809 HA5 LOC115968540 QL05p000590 QL10p014978 QL05p034447 QL12p009814 LOC115977190

Identifier: 24.1.2.3
Parent bin: Solute transport > primary active transport > P-type ATPase superfamily
Child terms with annotated genes: Solute transport > primary active transport > P-type ATPase superfamily > P3 family > P3A-type proton-translocating ATPase (AHA) (8)
